Organism: Bacillus gobiensis. Proteins placed by automatic annotation (unreviewed entries).

Sub-pathway: sirohydrochlorin from precorrin-2
Step 1 of 1: precorrin-2 dehydrogenase (EC 1.3.1.76). Genes: AM592_04915 (A0A0M4FID5)
  precorrin-2 + NAD(+) = sirohydrochlorin + NADH + 2 H(+) [RHEA:15613]

Pathway: siroheme biosynthesis (porphyrin-containing compound metabolism) in Bacillus gobiensis.
